A KEGG organism pathway
Organism: Dyadobacter endophyticus (Prokaryotes > Bacteria > Bacteroidota > Dyadobacter)
Projected from a reference pathway through KEGG orthologs, so not all of it need apply to this organism.
Only part of this genome's gene assignments is listed here.

Genes
pfkA (ACN9ML_18065): 6-phosphofructokinase 1 [K00850; EC 2.7.1.11]
ppk1 (ACN9ML_02670): polyphosphate kinase [K00937; EC 2.7.4.1]
ppk1 (ACN9ML_15020): polyphosphate kinase [K00937; EC 2.7.4.1]
ppk1 (ACN9ML_28100): polyphosphate kinase [K00937; EC 2.7.4.1]
pnp (ACN9ML_06430): polyribonucleotide nucleotidyltransferase [K00962; EC 2.7.7.8]
eno (ACN9ML_25025): enolase 1/2/3 [K01689; EC 4.2.1.11]
rho (ACN9ML_29090): transcription termination factor Rho [K03628]
dnaK (ACN9ML_07355): molecular chaperone DnaK [K04043]
groL (ACN9ML_16000): chaperonin GroEL [K04077; EC 5.6.1.7]
ACN9ML_02480: DEAD/DEAH box helicase [K05592; EC 5.6.2.7]
rnr (ACN9ML_21570): ribonuclease R [K12573; EC 3.1.13.1]
rny (ACN9ML_00035): ribonucrease Y [K18682; EC 3.1.-.-]

This pathway is RNA degradation - Dyadobacter endophyticus.
KEGG pathway dend03018
Class: Genetic Information Processing > Folding, sorting and degradation

The correct processing, quality control and turnover of cellular RNA molecules are critical to many aspects in the expression of genetic information. In eukaryotes, two major pathways of mRNA decay exist and both pathways are initiated by poly(A) shortening of the mRNA. In the 5' to 3' pathway, this is followed by decapping which then permits the 5' to 3' exonucleolytic degradation of transcripts. In the 3' to 5' pathway, the exosome, a large multisubunit complex, plays a key role. The exosome exists in archaeal cells, too. In bacteria, endoribonuclease E, a key enzyme involved in RNA decay and processing, organizes a protein complex called degradosome. RNase E or R interacts with the phosphate-dependent exoribonuclease polynucleotide phosphorylase, DEAD-box helicases, and additional factors in the RNA-degrading complex.
